tetrapyrrole biosynthesis I (from glutamate)

Organism: Medicago truncatula
Source: MtruncatulaCyc table of 20230103 (computationally predicted pathway/genome database)

Reactions in order:
1. a tRNAglu + L-glutamate + ATP => an L-glutamyl-[tRNAGlu] + diphosphate + AMP (EC 6.1.1.17; GLURS-RXN)
   no enzyme is linked to this step in the database
2. an L-glutamyl-[tRNAGlu] + NADPH + H+ => (S)-4-amino-5-oxopentanoate + NADP+ + a tRNAglu (EC 1.2.1.70; GLUTRNAREDUCT-RXN)
   enzyme: glutamyl-tRNA reductase, encoded by MtrunA17_Chr3g0141051, MtrunA17_Chr4g0049411, MtrunA17_Chr5g0428201
3. (S)-4-amino-5-oxopentanoate => 5-aminolevulinate (EC 5.4.3.8; GSAAMINOTRANS-RXN)
   enzyme: glutamate-1-semialdehyde aminotransferase, encoded by MtrunA17_Chr3g0145711
4. 2 5-aminolevulinate => H+ + 2 H2O + porphobilinogen (EC 4.2.1.24; PORPHOBILSYNTH-RXN)
   enzyme: porphobilinogen synthase, encoded by MtrunA17_Chr3g0124871
5. 4 porphobilinogen + H2O => preuroporphyrinogen + 4 ammonium (EC 2.5.1.61; OHMETHYLBILANESYN-RXN)
   enzyme: hydroxymethylbilane synthase, encoded by MtrunA17_Chr4g0039081
6. preuroporphyrinogen => uroporphyrinogen-III + H2O (EC 4.2.1.75; UROGENIIISYN-RXN)
   enzyme: uroporphyrinogen-III synthase, encoded by MtrunA17_Chr3g0133641

Genes (7): MtrunA17_Chr3g0141051, MtrunA17_Chr4g0049411, MtrunA17_Chr5g0428201, MtrunA17_Chr3g0145711, MtrunA17_Chr3g0124871, MtrunA17_Chr4g0039081, MtrunA17_Chr3g0133641

Identifier: PWY-5188
Pathway class: Tetrapyrrole Biosynthesis
Part of: superpathway of heme b biosynthesis from glutamate
Linked pathways: uroporphyrinogen-III -> heme b biosynthesis II (oxygen-independent) -> siroheme biosynthesis
Evidence in the reference record: experimental

Summary (from the reference record of this pathway):
Tetrapyrroles are compounds whose molecules have four rings of the pyrrole type, generally linked together by single-atom bridges between the alpha positions of the five-membered pyrrole rings. Tetrapyrroles function as a metal-binding cofactor in many important enzymes, proteins and pigments, such as heme, chlorophyll, cobalamine (vitamin B12), siroheme, and cofator F430. The biosynthesis of all of these cofactors start in a similar manner, with the production of the intermediate uroporphyrinogen-III. This intermediate is an important branch point: its methylation directs it toward siroheme, cobalamin or cofactor F430 synthesis, while decarboxylation directs it toward the synthesis of heme and chlorophyll [PMID 14633982]. The tetrapyrrole biosynthetic pathway shown here, which starts with glutamate, is found in plants, many bacteria (including Escherichia coli), and the archaea. The bisynthetic pathway proceed proceed through the important intermediate uroporphyrinogen-III, which is a major branch point that leads to biosynthesis of different tetrapyrrole compounds.
